IMP biosynthesis via de novo pathway in Nesterenkonia sedimenti

Class: Purine metabolism. Proteins placed by automatic annotation (unreviewed entries).

Sub-pathway: IMP from 5-formamido-1-(5-phospho-D-ribosyl)imidazole-4-carboxamide
Step 1 of 1: IMP cyclohydrolase (EC 3.5.4.10); phosphoribosylaminoimidazolecarboxamide formyltransferase (EC 2.1.2.3). Genes: purH (HGQ17_10465, A0A7X8TKD5)
  IMP + H2O = 5-formamido-1-(5-phospho-D-ribosyl)imidazole-4-carboxamide [RHEA:18445]
  (6R)-10-formyltetrahydrofolate + 5-amino-1-(5-phospho-beta-D-ribosyl)imidazole-4-carboxamide = 5-formamido-1-(5-phospho-D-ribosyl)imidazole-4-carboxamide + (6S)-5,6,7,8-tetrahydrofolate [RHEA:22192]

Sub-pathway: N(1)-(5-phospho-D-ribosyl)glycinamide from 5-phospho-alpha-D-ribose 1-diphosphate
Step 1 of 2: amidophosphoribosyltransferase (EC 2.4.2.14). Genes: purF (HGQ17_11865, A0A7X8YEI9)
  5-phospho-beta-D-ribosylamine + L-glutamate + diphosphate = 5-phospho-alpha-D-ribose 1-diphosphate + L-glutamine + H2O [RHEA:14905]

Sub-pathway: N(2)-formyl-N(1)-(5-phospho-D-ribosyl)glycinamide from N(1)-(5-phospho-D-ribosyl)glycinamide (10-formyl THF route)
Step 1 of 1: phosphoribosylglycinamide formyltransferase 1 (EC 2.1.2.2). Genes: purN (HGQ17_08315, A0A7X8YE39)
  N(1)-(5-phospho-beta-D-ribosyl)glycinamide + (6R)-10-formyltetrahydrofolate = N(2)-formyl-N(1)-(5-phospho-beta-D-ribosyl)glycinamide + (6S)-5,6,7,8-tetrahydrofolate + H(+) [RHEA:15053]

Sub-pathway: 5-amino-1-(5-phospho-D-ribosyl)imidazole from N(2)-formyl-N(1)-(5-phospho-D-ribosyl)glycinamide
Step 1 of 2: phosphoribosylformylglycinamidine synthase (EC 6.3.5.3). Genes: purL (HGQ17_04180, A0A7X8TI72), purS (HGQ17_04190, A0A7X8YDI8)
  N(2)-formyl-N(1)-(5-phospho-beta-D-ribosyl)glycinamide + L-glutamine + ATP + H2O = 2-formamido-N(1)-(5-O-phospho-beta-D-ribosyl)acetamidine + L-glutamate + ADP + phosphate + H(+) [RHEA:17129]
Step 1 of 2: phosphoribosylformylglycinamidine synthase (EC 6.3.5.3); glutaminase (EC 3.5.1.2). Genes: purQ (HGQ17_04185, A0A7X8TI71)
  N(2)-formyl-N(1)-(5-phospho-beta-D-ribosyl)glycinamide + L-glutamine + ATP + H2O = 2-formamido-N(1)-(5-O-phospho-beta-D-ribosyl)acetamidine + L-glutamate + ADP + phosphate + H(+) [RHEA:17129]
  L-glutamine + H2O = L-glutamate + NH4(+) [RHEA:15889]
Step 2 of 2: phosphoribosylformylglycinamidine cyclo-ligase (EC 6.3.3.1). Genes: purM (HGQ17_11870, A0A7X8YEN3)
  2-formamido-N(1)-(5-O-phospho-beta-D-ribosyl)acetamidine + ATP = 5-amino-1-(5-phospho-beta-D-ribosyl)imidazole + ADP + phosphate + H(+) [RHEA:23032]

Sub-pathway: 5-amino-1-(5-phospho-D-ribosyl)imidazole-4-carboxylate from 5-amino-1-(5-phospho-D-ribosyl)imidazole (N5-CAIR route)
Step 1 of 2: 5-(carboxyamino)imidazole ribonucleotide synthase (EC 6.3.4.18). Genes: purK (HGQ17_02845, A0A7X8TI36)
  5-amino-1-(5-phospho-beta-D-ribosyl)imidazole + hydrogencarbonate + ATP = 5-carboxyamino-1-(5-phospho-D-ribosyl)imidazole + ADP + phosphate + 2 H(+) [RHEA:19317]
Step 2 of 2: 5-(carboxyamino)imidazole ribonucleotide mutase (EC 5.4.99.18). Genes: purE (HGQ17_02840, A0A7X8TI92)
  5-carboxyamino-1-(5-phospho-D-ribosyl)imidazole + H(+) = 5-amino-1-(5-phospho-D-ribosyl)imidazole-4-carboxylate [RHEA:13193]

Sub-pathway: 5-amino-1-(5-phospho-D-ribosyl)imidazole-4-carboxamide from 5-amino-1-(5-phospho-D-ribosyl)imidazole-4-carboxylate
Step 1 of 2: phosphoribosylaminoimidazolesuccinocarboxamide synthase (EC 6.3.2.6); phosphoribosylamine--glycine ligase (EC 6.3.4.13). Genes: purD (HGQ17_13415, A0A7X8YEY5)
  5-amino-1-(5-phospho-D-ribosyl)imidazole-4-carboxylate + L-aspartate + ATP = (2S)-2-[5-amino-1-(5-phospho-beta-D-ribosyl)imidazole-4-carboxamido]succinate + ADP + phosphate + 2 H(+) [RHEA:22628]
  5-phospho-beta-D-ribosylamine + glycine + ATP = N(1)-(5-phospho-beta-D-ribosyl)glycinamide + ADP + phosphate + H(+) [RHEA:17453]

Sub-pathway: formate from 10-formyl-5,6,7,8-tetrahydrofolate
Step 1 of 1: formyltetrahydrofolate deformylase (EC 3.5.1.10). Genes: purU (HGQ17_02975, A0A7X8YD37), purU (HGQ17_11720, A0A7X8YEM2)
  (6R)-10-formyltetrahydrofolate + H2O = (6S)-5,6,7,8-tetrahydrofolate + formate + H(+) [RHEA:19833]
